Viral life cycle - HIV-1 - Gilvimarinus sp. DA14
KEGG pathway gil03250
Organism: Gilvimarinus sp. DA14 (Prokaryotes > Bacteria > other Gammaproteobacteria > Gilvimarinus)
Derived from the reference map by orthology, which does not show that the pathway is active here.
Only part of this genome's gene assignments is listed here.
Class: Genetic Information Processing > Information processing in viruses

[Genes]
  NHM04_03990: peptidylprolyl isomerase [K03767; EC 5.2.1.8]
